A KEGG organism pathway
Organism: Modestobacter sp. L9-4 (Prokaryotes > Bacteria > Actinomycetota > Modestobacter)
The steps and any description are KEGG's general ones. This genome's genes are matched to them by orthology.
Only part of this genome's gene assignments is listed here.

Genes
  xth (KUM42_09825): exodeoxyribonuclease III [K01142; EC 3.1.11.2]
  KUM42_15105: DNA-3-methyladenine glycosylase I [K01246; EC 3.2.2.20]
  polA (KUM42_18935): DNA polymerase I [K02335; EC 2.7.7.7]
  KUM42_13335: A/G-specific adenine glycosylase [K03575; EC 3.2.2.31]
  mug (KUM42_01360): double-stranded uracil-DNA glycosylase [K03649; EC 3.2.2.28]
  nth (KUM42_12645): endonuclease III [K10773; EC 3.2.2.-, 4.2.99.18]

Name of this pathway: Base excision repair - Modestobacter sp. L9-4
KEGG pathway mom03410
Class: Genetic Information Processing > Replication and repair
